Glyoxylate cycle in Moraxella catarrhalis

Class: Carbohydrate metabolism. Proteins placed by automatic annotation (unreviewed entries).

Sub-pathway: (S)-malate from isocitrate
Step 2 of 2: malate synthase (EC 2.3.3.9). Genes: glcB (AO384_0249, A0A198URU7)
  glyoxylate + acetyl-CoA + H2O = (S)-malate + CoA + H(+) [RHEA:18181]
